MapMan bin: Cellular respiration > pyruvate oxidation > mitochondrial pyruvate dehydrogenase complex > component E1 heterodimer > subunit beta
Species: Triticum dicoccoides
Database: MapMan bin assignment (PLAZA 5.0)
Identifier: 2.2.1.1.2
Parent bin: Cellular respiration > pyruvate oxidation > mitochondrial pyruvate dehydrogenase complex > component E1 heterodimer

Genes assigned to this bin (4):
TRIDC5AG043640 TRIDC5BG047660 TRIDC7BG025470 TRIDC7AG034300
